Organism: Actinidia chinensis
Source: MapMan bin assignment (PLAZA 5.0)

Genes assigned to this bin (2):
- Actinidia02237
- Actinidia00563

MapMan bin: Vesicle trafficking > Golgi-ER retrograde trafficking > Coat protein I (COPI) coatomer machinery > coat protein complex > subunit alpha
Identifier: 22.2.1.1.1
Parent bin: Vesicle trafficking > Golgi-ER retrograde trafficking > Coat protein I (COPI) coatomer machinery > coat protein complex
